Pathway: Sulfur metabolism - Pseudovibrio brasiliensis
KEGG pathway pbri00920
Organism: Pseudovibrio brasiliensis (Prokaryotes > Bacteria > Alphaproteobacteria > Pseudovibrio)
Projected from a reference pathway through KEGG orthologs, so not all of it need apply to this organism.
Only part of this genome's gene assignments is listed here.
Class: Metabolism > Energy metabolism

Sulfur is an essential element for life and the metabolism of organic sulfur compounds plays an important role in the global sulfur cycle. Sulfur occurs in various oxidation states ranging from +6 in sulfate to -2 in sulfide (H2S). Sulfate reduction can occur in both an energy consuming assimilatory pathway and an energy producing dissimilatory pathway. The assimilatory pathway, which is found in a wide range of organisms, produces reduced sulfur compounds for the biosynthesis of S-containing amino acids and does not lead to direct excretion of sulfide. In the dissimilatory pathway, which is restricted to obligatory anaerobic bacterial and archaeal lineages, sulfate (or sulfur) is the terminal electron acceptor of the respiratory chain producing large quantities of inorganic sulfide. Both pathways start from the activation of sulfate by reaction with ATP to form adenylyl sulfate (APS). In the assimilatory pathway APS is converted to 3'-phosphoadenylyl sulfate (PAPS) and then reduced to sulfite, and sulfite is further reduced to sulfide by the assimilatory sulfite reductase. In the dissimilatory pathway APS is directly reduced to sulfite, and sulfite is further reduced to sulfide by the dissimilatory sulfite reductase. The capacity for oxidation of sulfur is quite widespread among bacteria and archaea, comprising phototrophs and chemolithoautotrophs. The SOX (sulfur-oxidation) system is a well-known sulfur oxidation pathway and is found in both photosynthetic and non-photosynthetic sulfur-oxidizing bacteria. Green sulfur bacteria and purple sulfur bacteria carry out anoxygenic photosynthesis with reduced sulfur compounds such as sulfide and elemental sulfur, as well as thiosulfate (in some species with the SOX system), as the electron donor for photoautotrophic growth. In some chemolithoautotrophic sulfur oxidizers (such as Thiobacillus denitrificans), it has been suggested that dissimilatory sulfur reduction enzymes operate in the reverse direction, forming a sulfur oxidation pathway from sulfite to APS and then to sulfate.

Reactions:
  Sulfate <=> Adenylyl sulfate. ATP + Sulfate <=> Diphosphate + Adenylyl sulfate (R00529, EC 2.7.7.4). Catalysed by sulfate adenylyltransferase subunit 2: cysD (KGB56_10985).
